Organism: Zoysia japonica

Inferred computationally, by protein orthology, from the curated rice pathway; names of forms and residue numbers follow that pathway's proteins.

Steps (the source gives no order; links and order are inferred where one step's product is used by another):

Step 1: Influx of Al3+
Equation: Al3+ [extracellular region] → Al3+ [cytosol]
Enzyme or catalyst: Homologues of NRAMP1 [plasma membrane], aluminum ion transmembrane transporter activity
Where:
  Al3+ = aluminium(3+)
  Homologues of NRAMP1 = any of Zjn_sc00037.1.g05210.1.sm.mkhc, Zjn_sc00030.1.g00070.1.sm.mkhc, Zjn_sc00164.1.g00190.1.sm.mk
Leads to: step 2

Step 2: Sequesteration of Al
Equation: Al3+ [cytosol] → Al3+ [plant-type vacuole lumen]
Enzyme or catalyst: Zjn_sc00013.1.g04660.1.sm.mkhc [plant-type vacuole membrane], ABC-type transporter activity

Step 3: Efflux of UDP-Glucose
Equation: UDP-Glc [cytosol] → UDP-Glc [extracellular region]
Enzyme or catalyst: STAR1:STAR2 [plasma membrane], UDP-glucose transmembrane transporter activity
Where:
  UDP-Glc = UDP-alpha-D-glucose(2-)
  STAR1:STAR2 = complex of Zjn_sc00068.1.g01920.1.am.mk, Homologues of STAR2
  Homologues of STAR2 = any of Zjn_sc00264.1.g00010.1.sm.mk, Zjn_sc13092.1.g00040.1.sm.mk, Zjn_sc00264.1.g00050.1.sm.mk, Zjn_sc00239.1.g00100.1.am.mk, Zjn_sc00179.1.g00070.1.am.mk, Zjn_sc00179.1.g00060.1.am.mk, Zjn_sc00016.1.g05640.1.am.mk

Step 4: Efflux of citrate
Equation: CIT [cytosol] → CIT [extracellular region]
Enzyme or catalyst: Homologues of FRDL2 [plasma membrane], citrate transmembrane transporter activity
Where:
  CIT = citrate(3-)
  Homologues of FRDL2 = any of Zjn_sc00003.1.g08050.1.am.mk, Zjn_sc00006.1.g06460.1.am.mk, Zjn_sc00034.1.g03140.1.am.mk, Zjn_sc00006.1.g06410.1.am.mk, Zjn_sc00002.1.g10130.1.sm.mkhc

Members (17): Zjn_sc00002.1.g10130.1.sm.mkhc, Zjn_sc00003.1.g08050.1.am.mk, Zjn_sc00006.1.g06410.1.am.mk, Zjn_sc00006.1.g06460.1.am.mk, Zjn_sc00013.1.g04660.1.sm.mkhc, Zjn_sc00016.1.g05640.1.am.mk, Zjn_sc00030.1.g00070.1.sm.mkhc, Zjn_sc00034.1.g03140.1.am.mk, Zjn_sc00037.1.g05210.1.sm.mkhc, Zjn_sc00068.1.g01920.1.am.mk, Zjn_sc00164.1.g00190.1.sm.mk, Zjn_sc00179.1.g00060.1.am.mk, Zjn_sc00179.1.g00070.1.am.mk, Zjn_sc00239.1.g00100.1.am.mk, Zjn_sc00264.1.g00010.1.sm.mk, Zjn_sc00264.1.g00050.1.sm.mk, Zjn_sc13092.1.g00040.1.sm.mk

These steps make up the pathway: Response to Aluminum stress
Plant Reactome R-ZJA-9639136; GO: response to aluminum ion (GO:0010044)

Parent pathway: Response to heavy metals